A KEGG organism pathway
Organism: Andrographis paniculata (Eukaryotes > Plants > Eudicots > Acanthus family)
Projected from a reference pathway through KEGG orthologs, so not all of it need apply to this organism.

## Reaction sequence 1
Step 1: Pyruvate + Thiamin diphosphate => 2-(alpha-Hydroxyethyl)thiamine diphosphate. Pyruvate + Thiamin diphosphate <=> 2-(alpha-Hydroxyethyl)thiamine diphosphate + CO2 (R00014, EC 1.2.4.1). Catalysed by pyruvate dehydrogenase E1 component subunit alpha: 127241839, 127245668, 127252854, 127263672; pyruvate dehydrogenase E1 component subunit beta: 127243594, 127245307, 127249492, 127254364, 127254495, 127263137, 127266643.
Step 2: 2-(alpha-Hydroxyethyl)thiamine diphosphate + Enzyme N6-(lipoyl)lysine <=> [Dihydrolipoyllysine-residue acetyltransferase] S-acetyldihydrolipoyllysine + Thiamin diphosphate (R03270, EC 1.2.4.1). Catalysed by pyruvate dehydrogenase E1 component subunit alpha: 127241839, 127245668, 127252854, 127263672; pyruvate dehydrogenase E1 component subunit beta: 127243594, 127245307, 127249492, 127254364, 127254495, 127263137, 127266643.
Step 3: [Dihydrolipoyllysine-residue acetyltransferase] S-acetyldihydrolipoyllysine => Acetyl-CoA + Enzyme N6-(dihydrolipoyl)lysine. Acetyl-CoA + Enzyme N6-(dihydrolipoyl)lysine <=> CoA + [Dihydrolipoyllysine-residue acetyltransferase] S-acetyldihydrolipoyllysine (R02569, EC 2.3.1.12). Catalysed by pyruvate dehydrogenase E2 component (dihydrolipoyllysine-residue acetyltransferase): 127243808, 127245408, 127253992, 127256975.
- Alternative to steps 1-3: Pyruvate => Acetyl-CoA. Pyruvate + CoA + NAD+ <=> Acetyl-CoA + CO2 + NADH + H+ (R00209, EC 1.2.1.104). Catalysed by pyruvate dehydrogenase E1 component subunit alpha: 127241839, 127245668, 127252854, 127263672; pyruvate dehydrogenase E1 component subunit beta: 127243594, 127245307, 127249492, 127254364, 127254495, 127263137, 127266643; dihydrolipoyl dehydrogenase: 127250125, 127250682, 127261244; pyruvate dehydrogenase E2 component (dihydrolipoyllysine-residue acetyltransferase): 127243808, 127245408, 127253992, 127256975.
Step 4: Enzyme N6-(dihydrolipoyl)lysine <=> Enzyme N6-(lipoyl)lysine. Enzyme N6-(dihydrolipoyl)lysine + NAD+ <=> Enzyme N6-(lipoyl)lysine + NADH + H+ (R07618, EC 1.8.1.4). Catalysed by dihydrolipoyl dehydrogenase: 127250125, 127250682, 127261244.

## Reaction sequence 2
Step 1: Octanoyl-[acp] => [Lipoyl-carrier protein E2]-N6-octanoyl-L-lysine. Octanoyl-[acp] + Lipoyl-carrier protein E2 <=> [Lipoyl-carrier protein E2]-N6-octanoyl-L-lysine + Acyl-carrier protein (R12427, EC 2.3.1.181). Catalysed by lipoyl(octanoyl) transferase: 127250607.
Step 2: [Lipoyl-carrier protein E2]-N6-octanoyl-L-lysine => Enzyme N6-(dihydrolipoyl)lysine. [Lipoyl-carrier protein E2]-N6-octanoyl-L-lysine + [Fe-S] cluster scaffold protein carrying a [4Fe-4S]2+ cluster + 2 S-Adenosyl-L-methionine + 2 Reduced [2Fe-2S] ferredoxin + 8 H+ <=> Enzyme N6-(dihydrolipoyl)lysine + [Fe-S] cluster scaffold protein + 2 Hydrogen sulfide + 4 Fe2+ + 2 L-Methionine + 2 5'-Deoxyadenosine + 2 Oxidized [2Fe-2S] ferredoxin (R12423, EC 2.8.1.8). Catalysed by lipoyl synthase: 127254270, 127260045, 127261253.
Step 3: From the substrate of step 1: Octanoyl-[acp] => [Glycine cleavage system H]-N6-octanoyl-L-lysine. Octanoyl-[acp] + Glycine cleavage system H <=> [Glycine cleavage system H]-N6-octanoyl-L-lysine + Acyl-carrier protein (R12428, EC 2.3.1.181). Catalysed by lipoyl(octanoyl) transferase: 127250607; lipoyl(octanoyl) transferase 2: 127261304.
Step 4: [Glycine cleavage system H]-N6-octanoyl-L-lysine => Dihydrolipoylprotein. [Glycine cleavage system H]-N6-octanoyl-L-lysine + [Fe-S] cluster scaffold protein carrying a [4Fe-4S]2+ cluster + 2 S-Adenosyl-L-methionine + 2 Reduced [2Fe-2S] ferredoxin + 8 H+ <=> Dihydrolipoylprotein + [Fe-S] cluster scaffold protein + 2 Hydrogen sulfide + 4 Fe2+ + 2 L-Methionine + 2 5'-Deoxyadenosine + 2 Oxidized [2Fe-2S] ferredoxin (R12424, EC 2.8.1.8). Catalysed by lipoyl synthase: 127254270, 127260045, 127261253.

## Reaction sequence 3
Step 1: Glycine + Lipoylprotein <=> [Protein]-S8-aminomethyldihydrolipoyllysine + CO2 (R03425, EC 1.4.4.2). Catalysed by glycine cleavage system P protein (glycine dehydrogenase): 127243419.
Step 2: [Protein]-S8-aminomethyldihydrolipoyllysine + Tetrahydrofolate <=> Dihydrolipoylprotein + 5,10-Methylenetetrahydrofolate + Ammonia (R04125, EC 2.1.2.10). Catalysed by glycine cleavage system T protein (aminomethyltransferase): 127247661.
Step 3: Dihydrolipoylprotein <=> Lipoylprotein. Dihydrolipoylprotein + NAD+ <=> Lipoylprotein + NADH + H+ (R03815, EC 1.8.1.4). Catalysed by dihydrolipoyl dehydrogenase: 127250125, 127250682, 127261244.
Step 4: From the substrate of step 2: Glycine + Tetrahydrofolate => Ammonia + 5,10-Methylenetetrahydrofolate. Glycine + Tetrahydrofolate + NAD+ <=> 5,10-Methylenetetrahydrofolate + Ammonia + CO2 + NADH + H+ (R01221, EC 1.4.1.27). Catalysed by glycine cleavage system P protein (glycine dehydrogenase): 127243419; dihydrolipoyl dehydrogenase: 127250125, 127250682, 127261244; glycine cleavage system T protein (aminomethyltransferase): 127247661; glycine cleavage system H protein: 127247265, 127249947, 127255371.

## Further reactions
- Links Enzyme N6-(dihydrolipoyl)lysine + 2-Methylpropanoyl-CoA and [Dihydrolipoyllysine-residue (2-methylpropanoyl)transferase] S-(2-methylpropanoyl)dihydrolipoyllysine. 2-Methylpropanoyl-CoA + Enzyme N6-(dihydrolipoyl)lysine <=> CoA + [Dihydrolipoyllysine-residue (2-methylpropanoyl)transferase] S-(2-methylpropanoyl)dihydrolipoyllysine (R02662, EC 2.3.1.168). Catalysed by 2-oxoisovalerate dehydrogenase E2 component (dihydrolipoyl transacylase): 127249192.
- Links Enzyme N6-(dihydrolipoyl)lysine + (S)-2-Methylbutanoyl-CoA and [Dihydrolipoyllysine-residue (2-methylpropanoyl)transferase] S-(2-methylbutanoyl)dihydrolipoyllysine. (S)-2-Methylbutanoyl-CoA + Enzyme N6-(dihydrolipoyl)lysine <=> CoA + [Dihydrolipoyllysine-residue (2-methylpropanoyl)transferase] S-(2-methylbutanoyl)dihydrolipoyllysine (R03174, EC 2.3.1.168). Catalysed by 2-oxoisovalerate dehydrogenase E2 component (dihydrolipoyl transacylase): 127249192.
- Links Enzyme N6-(dihydrolipoyl)lysine + 3-Methylbutanoyl-CoA and [Dihydrolipoyllysine-residue (2-methylpropanoyl)transferase] S-(3-methylbutanoyl)dihydrolipoyllysine. 3-Methylbutanoyl-CoA + Enzyme N6-(dihydrolipoyl)lysine <=> CoA + [Dihydrolipoyllysine-residue (2-methylpropanoyl)transferase] S-(3-methylbutanoyl)dihydrolipoyllysine (R04097, EC 2.3.1.168). Catalysed by 2-oxoisovalerate dehydrogenase E2 component (dihydrolipoyl transacylase): 127249192.
- 2-Oxoglutarate + Thiamin diphosphate => 3-Carboxy-1-hydroxypropyl-ThPP. 2-Oxoglutarate + Thiamin diphosphate <=> 3-Carboxy-1-hydroxypropyl-ThPP + CO2 (R00621, EC 1.2.4.2). Catalysed by 2-oxoglutarate dehydrogenase E1 component: 127246736, 127263692.
- 3-Carboxy-1-hydroxypropyl-ThPP + Enzyme N6-(lipoyl)lysine <=> [Dihydrolipoyllysine-residue succinyltransferase] S-succinyldihydrolipoyllysine + Thiamin diphosphate (R03316, EC 1.2.4.2). Catalysed by 2-oxoglutarate dehydrogenase E1 component: 127246736, 127263692.
- Links Thiamin diphosphate + 3-Methyl-2-oxobutanoic acid and 2-Methyl-1-hydroxypropyl-ThPP. 3-Methyl-2-oxobutanoic acid + Thiamin diphosphate <=> 2-Methyl-1-hydroxypropyl-ThPP + CO2 (R07599, EC 1.2.4.4). Catalysed by 2-oxoisovalerate dehydrogenase E1 component subunit alpha: 127248796, 127256862; 2-oxoisovalerate dehydrogenase E1 component subunit beta: 127252095.
- Links 2-Methyl-1-hydroxypropyl-ThPP + Enzyme N6-(lipoyl)lysine and Thiamin diphosphate + [Dihydrolipoyllysine-residue (2-methylpropanoyl)transferase] S-(2-methylpropanoyl)dihydrolipoyllysine. 2-Methyl-1-hydroxypropyl-ThPP + Enzyme N6-(lipoyl)lysine <=> [Dihydrolipoyllysine-residue (2-methylpropanoyl)transferase] S-(2-methylpropanoyl)dihydrolipoyllysine + Thiamin diphosphate (R07600, EC 1.2.4.4). Catalysed by 2-oxoisovalerate dehydrogenase E1 component subunit alpha: 127248796, 127256862; 2-oxoisovalerate dehydrogenase E1 component subunit beta: 127252095.
- Links Thiamin diphosphate + 4-Methyl-2-oxopentanoate and 3-Methyl-1-hydroxybutyl-ThPP. 4-Methyl-2-oxopentanoate + Thiamin diphosphate <=> 3-Methyl-1-hydroxybutyl-ThPP + CO2 (R07601, EC 1.2.4.4). Catalysed by 2-oxoisovalerate dehydrogenase E1 component subunit alpha: 127248796, 127256862; 2-oxoisovalerate dehydrogenase E1 component subunit beta: 127252095.
- Links 3-Methyl-1-hydroxybutyl-ThPP + Enzyme N6-(lipoyl)lysine and Thiamin diphosphate + [Dihydrolipoyllysine-residue (2-methylpropanoyl)transferase] S-(3-methylbutanoyl)dihydrolipoyllysine. 3-Methyl-1-hydroxybutyl-ThPP + Enzyme N6-(lipoyl)lysine <=> [Dihydrolipoyllysine-residue (2-methylpropanoyl)transferase] S-(3-methylbutanoyl)dihydrolipoyllysine + Thiamin diphosphate (R07602, EC 1.2.4.4). Catalysed by 2-oxoisovalerate dehydrogenase E1 component subunit alpha: 127248796, 127256862; 2-oxoisovalerate dehydrogenase E1 component subunit beta: 127252095.
- Links Thiamin diphosphate + (S)-3-Methyl-2-oxopentanoic acid and 2-Methyl-1-hydroxybutyl-ThPP. (S)-3-Methyl-2-oxopentanoic acid + Thiamin diphosphate <=> 2-Methyl-1-hydroxybutyl-ThPP + CO2 (R07603, EC 1.2.4.4). Catalysed by 2-oxoisovalerate dehydrogenase E1 component subunit alpha: 127248796, 127256862; 2-oxoisovalerate dehydrogenase E1 component subunit beta: 127252095.
- Links 2-Methyl-1-hydroxybutyl-ThPP + Enzyme N6-(lipoyl)lysine and Thiamin diphosphate + [Dihydrolipoyllysine-residue (2-methylpropanoyl)transferase] S-(2-methylbutanoyl)dihydrolipoyllysine. 2-Methyl-1-hydroxybutyl-ThPP + Enzyme N6-(lipoyl)lysine <=> [Dihydrolipoyllysine-residue (2-methylpropanoyl)transferase] S-(2-methylbutanoyl)dihydrolipoyllysine + Thiamin diphosphate (R07604, EC 1.2.4.4). Catalysed by 2-oxoisovalerate dehydrogenase E1 component subunit alpha: 127248796, 127256862; 2-oxoisovalerate dehydrogenase E1 component subunit beta: 127252095.
- [Dihydrolipoyllysine-residue succinyltransferase] S-glutaryldihydrolipoyllysine => Enzyme N6-(dihydrolipoyl)lysine + Glutaryl-CoA. Glutaryl-CoA + Enzyme N6-(dihydrolipoyl)lysine <=> CoA + [Dihydrolipoyllysine-residue succinyltransferase] S-glutaryldihydrolipoyllysine (R02571, EC 2.3.1.61). Catalysed by 2-oxoglutarate dehydrogenase E2 component (dihydrolipoamide succinyltransferase): 127251868, 127264968.
- [Dihydrolipoyllysine-residue succinyltransferase] S-succinyldihydrolipoyllysine => Succinyl-CoA + Enzyme N6-(dihydrolipoyl)lysine. Succinyl-CoA + Enzyme N6-(dihydrolipoyl)lysine <=> CoA + [Dihydrolipoyllysine-residue succinyltransferase] S-succinyldihydrolipoyllysine (R02570, EC 2.3.1.61). Catalysed by 2-oxoglutarate dehydrogenase E2 component (dihydrolipoamide succinyltransferase): 127251868, 127264968.

## Compounds on the reference map, across all species
CO2; Ammonia; Pyruvate; Acetyl-CoA; 2-Oxoglutarate; Glycine; Thiamin diphosphate; Succinyl-CoA; Tetrahydrofolate; 3-Methyl-2-oxobutanoic acid; 5,10-Methylenetetrahydrofolate; 4-Methyl-2-oxopentanoate; 2-Oxoadipate; Glutaryl-CoA; 2-Methylpropanoyl-CoA; (S)-3-Methyl-2-oxopentanoic acid; [Protein]-S8-aminomethyldihydrolipoyllysine; Octanoyl-CoA; Lipoylprotein; Dihydrolipoate; 3-Methylbutanoyl-CoA; Dihydrolipoylprotein; 2-(alpha-Hydroxyethyl)thiamine diphosphate; 3-Carboxy-1-hydroxypropyl-ThPP; Octanoyl-[acp]; [Dihydrolipoyllysine-residue succinyltransferase] S-glutaryldihydrolipoyllysine; Octanoic acid; Enzyme N6-(lipoyl)lysine; Enzyme N6-(dihydrolipoyl)lysine; 3-Methyl-1-hydroxybutyl-ThPP; [Dihydrolipoyllysine-residue (2-methylpropanoyl)transferase] S-(3-methylbutanoyl)dihydrolipoyllysine; 2-Methyl-1-hydroxypropyl-ThPP; [Dihydrolipoyllysine-residue (2-methylpropanoyl)transferase] S-(2-methylpropanoyl)dihydrolipoyllysine; 2-Methyl-1-hydroxybutyl-ThPP; [Dihydrolipoyllysine-residue (2-methylpropanoyl)transferase] S-(2-methylbutanoyl)dihydrolipoyllysine; (S)-2-Methylbutanoyl-CoA; Lipoyl-AMP; (R)-Lipoate; [Dihydrolipoyllysine-residue succinyltransferase] S-succinyldihydrolipoyllysine; [Dihydrolipoyllysine-residue acetyltransferase] S-acetyldihydrolipoyllysine; [Glycine cleavage system H]-N6-octanoyl-L-lysine; [Lipoyl-carrier protein E2]-N6-octanoyl-L-lysine; Dihydrolipoyl-AMP; 4-Carboxy-1-hydroxybutyryl-ThPP

Name of this pathway: Lipoic acid metabolism - Andrographis paniculata
KEGG pathway apan00785
Class: Metabolism > Metabolism of cofactors and vitamins

## Modules complete in this genome
- Glycine cleavage system (M00621)
- Pyruvate oxidation, pyruvate => acetyl-CoA (M00307)
- Lipoic acid biosynthesis, plants and bacteria, octanoyl-ACP => dihydrolipoyl-E2/H (M00881)
- Lipoic acid biosynthesis, eukaryotes, octanoyl-ACP => dihydrolipoyl-H (M00882)

## Related pathways
- Citrate cycle (TCA cycle); Fatty acid biosynthesis; Glycine, serine and threonine metabolism; Valine, leucine and isoleucine degradation; Lysine degradation; Pyruvate metabolism
